Organism: Actinoplanes octamycinicus. Proteins placed by automatic annotation (unreviewed entries).

Sub-pathway: FMN from riboflavin (ATP route)
Step 1 of 1: riboflavin kinase (EC 2.7.1.26); FAD synthase (EC 2.7.7.2). Genes: BJY16_000387 (A0A7W7GRI1)
  riboflavin + ATP = FMN + ADP + H(+) [RHEA:14357]
  FMN + ATP + H(+) = FAD + diphosphate [RHEA:17237]

Pathway: FMN biosynthesis (cofactor biosynthesis) in Actinoplanes octamycinicus.
